L-tryptophan biosynthesis in Velazquezella soli

Class: Amino-acid biosynthesis. Proteins placed by automatic annotation (unreviewed entries).

Sub-pathway: L-tryptophan from chorismate
Step 1 of 5: anthranilate synthase (EC 4.1.3.27). Genes: F4695_000463 (A0A7X0JHA3)
  chorismate + L-glutamine = anthranilate + pyruvate + L-glutamate + H(+) [RHEA:21732]
Step 2 of 5: anthranilate phosphoribosyltransferase (EC 2.4.2.18). Genes: trpD (F4695_002788, A0A7X0MTM4)
  N-(5-phospho-beta-D-ribosyl)anthranilate + diphosphate = 5-phospho-alpha-D-ribose 1-diphosphate + anthranilate [RHEA:11768]
Step 3 of 5: phosphoribosylanthranilate isomerase (EC 5.3.1.24). Genes: trpF (F4695_003725, A0A7X0JMI1)
  N-(5-phospho-beta-D-ribosyl)anthranilate = 1-(2-carboxyphenylamino)-1-deoxy-D-ribulose 5-phosphate [RHEA:21540]
Step 4 of 5: indole-3-glycerol-phosphate synthase (EC 4.1.1.48). Genes: trpC (F4695_002789, A0A7X0JKR7)
  1-(2-carboxyphenylamino)-1-deoxy-D-ribulose 5-phosphate + H(+) = (1S,2R)-1-C-(indol-3-yl)glycerol 3-phosphate + CO2 + H2O [RHEA:23476]
Step 5 of 5: tryptophan synthase (EC 4.2.1.20). Genes: trpA (F4695_003723, A0A7X0MT32), trpB (F4695_003724, A0A7X0MUJ0)
  (1S,2R)-1-C-(indol-3-yl)glycerol 3-phosphate + L-serine = D-glyceraldehyde 3-phosphate + L-tryptophan + H2O [RHEA:10532]
